One subsystem of kma (Kluyveromyces_marxianus-GEM), a genome-scale metabolic model of Kluyveromyces marxianus: 23 reactions and 14 genes.

1. 3-fumarylpyruvate fumarylhydrolase (m), EC 3.7.1.5
   3-fumarylpyruvate + H2O <-> fumarate + pyruvate  (mitochondrion)
   Genes: FMP41_KLMA_20753
   KEGG R01085

2. R02695 C3 (4-Hydroxyphenylacetaldehyde+NAD++H2O<=>4-Hydroxyphenylacetate+NADH+H+)
   4-hydroxyphenylacetaldehyde + H2O + NAD <-> 4-hydroxyphenylacetate + H+ + NADH  (cytoplasm)
   Genes: ALD2_KLMA_20673 or ALD4_KLMA_50012 or ALD5_KLMA_40404 or ALD6_KLMA_10742 or aldA_KLMA_20672
   KEGG R02695

3. R02697 C3 (4-Hydroxyphenylacetaldehyde+NADP++H2O<=>4-Hydroxyphenylacetate+NADPH+H+)
   4-hydroxyphenylacetaldehyde + H2O + NADP(+) <-> 4-hydroxyphenylacetate + H+ + NADPH  (cytoplasm)
   Genes: ALD2_KLMA_20673 or ALD4_KLMA_50012 or ALD5_KLMA_40404 or ALD6_KLMA_10742 or aldA_KLMA_20672
   KEGG R02697

4. R03300 C3 (3,4-Dihydroxyphenylacetaldehyde+NAD++H2O<=>3,4-Dihydroxyphenylacetate+NADH+H+)
   3,4-dihydroxyphenylacetaldehyde + H2O + NAD <-> 3,4-dihydroxyphenylacetate + H+ + NADH  (cytoplasm)
   Genes: ALD2_KLMA_20673 or ALD4_KLMA_50012 or ALD5_KLMA_40404 or ALD6_KLMA_10742 or aldA_KLMA_20672
   KEGG R03300

5. R03302 C3 (3,4-Dihydroxyphenylacetaldehyde+NADP++H2O<=>3,4-Dihydroxyphenylacetate+NADPH+H+)
   3,4-dihydroxyphenylacetaldehyde + H2O + NADP(+) <-> 3,4-dihydroxyphenylacetate + H+ + NADPH  (cytoplasm)
   Genes: ALD2_KLMA_20673 or ALD4_KLMA_50012 or ALD5_KLMA_40404 or ALD6_KLMA_10742 or aldA_KLMA_20672
   KEGG R03302

6. R03300 C4 (3,4-Dihydroxyphenylacetaldehyde+NAD++H2O<=>3,4-Dihydroxyphenylacetate+NADH+H+)
   3,4-dihydroxyphenylacetaldehyde + H2O + NAD <-> 3,4-dihydroxyphenylacetate + H+ + NADH  (mitochondrion)
   Genes: ALD2_KLMA_20673 or ALD4_KLMA_50012 or ALD5_KLMA_40404 or ALD6_KLMA_10742 or aldA_KLMA_20672
   KEGG R03300

7. R03302 C4 (3,4-Dihydroxyphenylacetaldehyde+NADP++H2O<=>3,4-Dihydroxyphenylacetate+NADPH+H+)
   3,4-dihydroxyphenylacetaldehyde + H2O + NADP(+) <-> 3,4-dihydroxyphenylacetate + H+ + NADPH  (mitochondrion)
   Genes: ALD2_KLMA_20673 or ALD4_KLMA_50012 or ALD5_KLMA_40404 or ALD6_KLMA_10742 or aldA_KLMA_20672
   KEGG R03302

8. R04304 C4 (4-Hydroxyphenylethanol+NAD+<=>4-Hydroxyphenylacetaldehyde+NADH+H+)
   4-hydroxyphenylethanol + NAD <-> 4-hydroxyphenylacetaldehyde + H+ + NADH  (mitochondrion)
   Genes: KLMA_40148
   KEGG R04304

9. R02695 C4 (4-Hydroxyphenylacetaldehyde+NAD++H2O<=>4-Hydroxyphenylacetate+NADH+H+)
   4-hydroxyphenylacetaldehyde + H2O + NAD <-> 4-hydroxyphenylacetate + H+ + NADH  (mitochondrion)
   Genes: ALD2_KLMA_20673 or ALD4_KLMA_50012 or ALD5_KLMA_40404 or ALD6_KLMA_10742 or aldA_KLMA_20672
   KEGG R02695

10. R02697 C4 (4-Hydroxyphenylacetaldehyde+NADP++H2O<=>4-Hydroxyphenylacetate+NADPH+H+)
   4-hydroxyphenylacetaldehyde + H2O + NADP(+) <-> 4-hydroxyphenylacetate + H+ + NADPH  (mitochondrion)
   Genes: ALD2_KLMA_20673 or ALD4_KLMA_50012 or ALD5_KLMA_40404 or ALD6_KLMA_10742 or aldA_KLMA_20672
   KEGG R02697

11. R04880 C3 (3,4-Dihydroxyphenylethyleneglycol+NAD+<=>3,4-Dihydroxymandelaldehyde+NADH+H+)
   3,4-dihydroxyphenylethyleneglycol + NAD <-> 3,4-dihydroxymandelaldehyde + H+ + NADH  (cytoplasm)
   Genes: ADH1_KLMA_40102 or ADH2_KLMA_40220 or ADH3_KLMA_80306 or ADH4_KLMA_20158 or ADH4a_KLMA_20005 or SFA1_KLMA_50315 or adh_KLMA_40624
   KEGG R04880

12. R04882 C3 (3,4-Dihydroxymandelaldehyde+NAD++H2O<=>3,4-Dihydroxymandelate+NADH+H+)
   3,4-dihydroxymandelaldehyde + H2O + NAD <-> 3,4-dihydroxymandelate + H+ + NADH  (cytoplasm)
   Genes: ALD2_KLMA_20673 or ALD4_KLMA_50012 or ALD5_KLMA_40404 or ALD6_KLMA_10742 or aldA_KLMA_20672
   KEGG R04882

13. R04883 C3 (3,4-Dihydroxymandelaldehyde+NADP++H2O<=>3,4-Dihydroxymandelate+NADPH+H+)
   3,4-dihydroxymandelaldehyde + H2O + NADP(+) <-> 3,4-dihydroxymandelate + H+ + NADPH  (cytoplasm)
   Genes: ALD2_KLMA_20673 or ALD4_KLMA_50012 or ALD5_KLMA_40404 or ALD6_KLMA_10742 or aldA_KLMA_20672
   KEGG R04883

14. R04882 C4 (3,4-Dihydroxymandelaldehyde+NAD++H2O<=>3,4-Dihydroxymandelate+NADH+H+)
   3,4-dihydroxymandelaldehyde + H2O + NAD <-> 3,4-dihydroxymandelate + H+ + NADH  (mitochondrion)
   Genes: ALD2_KLMA_20673 or ALD4_KLMA_50012 or ALD5_KLMA_40404 or ALD6_KLMA_10742 or aldA_KLMA_20672
   KEGG R04882

15. R04883 C4 (3,4-Dihydroxymandelaldehyde+NADP++H2O<=>3,4-Dihydroxymandelate+NADPH+H+)
   3,4-dihydroxymandelaldehyde + H2O + NADP(+) <-> 3,4-dihydroxymandelate + H+ + NADPH  (mitochondrion)
   Genes: ALD2_KLMA_20673 or ALD4_KLMA_50012 or ALD5_KLMA_40404 or ALD6_KLMA_10742 or aldA_KLMA_20672
   KEGG R04883

16. R04888 C3 (3-Methoxy-4-hydroxyphenylacetaldehyde+NAD++H2O<=>Homovanillate+NADH+H+)
   3-methoxy-4-hydroxyphenylacetaldehyde + H2O + NAD <-> H+ + homovanillate + NADH  (cytoplasm)
   Genes: ALD2_KLMA_20673 or ALD4_KLMA_50012 or ALD5_KLMA_40404 or ALD6_KLMA_10742 or aldA_KLMA_20672
   KEGG R04888

17. R04889 C3 (3-Methoxy-4-hydroxyphenylacetaldehyde+NADP++H2O<=>Homovanillate+NADPH+H+)
   3-methoxy-4-hydroxyphenylacetaldehyde + H2O + NADP(+) <-> H+ + homovanillate + NADPH  (cytoplasm)
   Genes: ALD2_KLMA_20673 or ALD4_KLMA_50012 or ALD5_KLMA_40404 or ALD6_KLMA_10742 or aldA_KLMA_20672
   KEGG R04889

18. R04888 C4 (3-Methoxy-4-hydroxyphenylacetaldehyde+NAD++H2O<=>Homovanillate+NADH+H+)
   3-methoxy-4-hydroxyphenylacetaldehyde + H2O + NAD <-> H+ + homovanillate + NADH  (mitochondrion)
   Genes: ALD2_KLMA_20673 or ALD4_KLMA_50012 or ALD5_KLMA_40404 or ALD6_KLMA_10742 or aldA_KLMA_20672
   KEGG R04888

19. R04889 C4 (3-Methoxy-4-hydroxyphenylacetaldehyde+NADP++H2O<=>Homovanillate+NADPH+H+)
   3-methoxy-4-hydroxyphenylacetaldehyde + H2O + NADP(+) <-> H+ + homovanillate + NADPH  (mitochondrion)
   Genes: ALD2_KLMA_20673 or ALD4_KLMA_50012 or ALD5_KLMA_40404 or ALD6_KLMA_10742 or aldA_KLMA_20672
   KEGG R04889

20. R04891 C3 (3-Methoxy-4-hydroxyphenylglycolaldehyde+NAD++H2O<=>3-Methoxy-4-hydroxymandelate+NADH+H+)
   3-methoxy-4-hydroxyphenylglycolaldehyde + H2O + NAD <-> 3-methoxy-4-hydroxymandelate + H+ + NADH  (cytoplasm)
   Genes: ALD2_KLMA_20673 or ALD4_KLMA_50012 or ALD5_KLMA_40404 or ALD6_KLMA_10742 or aldA_KLMA_20672
   KEGG R04891

21. R04892 C3 (3-Methoxy-4-hydroxyphenylglycolaldehyde+NADP++H2O<=>3-Methoxy-4-hydroxymandelate+NADPH+H+)
   3-methoxy-4-hydroxyphenylglycolaldehyde + H2O + NADP(+) <-> 3-methoxy-4-hydroxymandelate + H+ + NADPH  (cytoplasm)
   Genes: ALD2_KLMA_20673 or ALD4_KLMA_50012 or ALD5_KLMA_40404 or ALD6_KLMA_10742 or aldA_KLMA_20672
   KEGG R04892

22. R04891 C4 (3-Methoxy-4-hydroxyphenylglycolaldehyde+NAD++H2O<=>3-Methoxy-4-hydroxymandelate+NADH+H+)
   3-methoxy-4-hydroxyphenylglycolaldehyde + H2O + NAD <-> 3-methoxy-4-hydroxymandelate + H+ + NADH  (mitochondrion)
   Genes: ALD2_KLMA_20673 or ALD4_KLMA_50012 or ALD5_KLMA_40404 or ALD6_KLMA_10742 or aldA_KLMA_20672
   KEGG R04891

23. R04892 C4 (3-Methoxy-4-hydroxyphenylglycolaldehyde+NADP++H2O<=>3-Methoxy-4-hydroxymandelate+NADPH+H+)
   3-methoxy-4-hydroxyphenylglycolaldehyde + H2O + NADP(+) <-> 3-methoxy-4-hydroxymandelate + H+ + NADPH  (mitochondrion)
   Genes: ALD2_KLMA_20673 or ALD4_KLMA_50012 or ALD5_KLMA_40404 or ALD6_KLMA_10742 or aldA_KLMA_20672
   KEGG R04892

Subsystem: Tyrosine metabolism